# Bostr.13671s0116 targets

Organism: Boechera stricta
Source: PlantRegMap
Method: promoter motif matches that lie in conserved elements or pass the FunTFBS conservation filter

Targets with a functional binding site (FunTFBS) (16):
Bostr.19424s0223, Bostr.13671s0360, Bostr.26833s0826, Bostr.25463s0029, Bostr.7867s1165, Bostr.13158s0298, Bostr.20505s0154, Bostr.20505s0050, Bostr.7305s0041, Bostr.3288s0116, Bostr.7867s1146, Bostr.19424s0224, Bostr.7305s0048, Bostr.18473s0262, Bostr.0568s0313, Bostr.0556s0720

Targets with a motif in a conserved element (113):
Bostr.0124s0069, Bostr.0124s0080, Bostr.0556s0171, Bostr.0556s0340, Bostr.0556s0391, Bostr.0556s0438, Bostr.0556s0594, Bostr.0556s0596, Bostr.0556s0738, Bostr.0568s0014, Bostr.0568s0159, Bostr.0568s0276, Bostr.0597s0202, Bostr.0597s0204, Bostr.10089s0034, Bostr.10199s0029, Bostr.12659s0387, Bostr.13129s0019, Bostr.13129s0172, Bostr.13129s0244, Bostr.13158s0170, Bostr.13158s0333, Bostr.13404s0004, Bostr.13404s0036, Bostr.13671s0477,
Bostr.1460s0149, Bostr.1460s0150, Bostr.1460s0206, Bostr.1460s0207, Bostr.1460s0213, Bostr.15654s0041, Bostr.15697s0176, Bostr.15697s0211, Bostr.15697s0295, Bostr.16335s0001, Bostr.18351s0024, Bostr.18473s0353, Bostr.19424s0387, Bostr.19424s0582, Bostr.19424s1062, Bostr.19427s0030, Bostr.20903s0156, Bostr.20910s0006, Bostr.22252s0093, Bostr.22252s0273, Bostr.22252s0274, Bostr.22252s0286, Bostr.23794s0633, Bostr.23794s0634, Bostr.24146s0002,
Bostr.24399s0028, Bostr.24513s0175, Bostr.25219s0130, Bostr.25219s0333, Bostr.25542s0020, Bostr.25542s0202, Bostr.25570s0007, Bostr.2570s0113, Bostr.2570s0201, Bostr.2570s0281, Bostr.2570s0325, Bostr.2570s0345, Bostr.25993s0515, Bostr.26527s0122, Bostr.26527s0315, Bostr.26527s0316, Bostr.26527s0469, Bostr.26675s0237, Bostr.26675s0342, Bostr.26833s0041, Bostr.26833s0214, Bostr.26833s0453, Bostr.26833s0787, Bostr.26833s0797, Bostr.26959s0180,
Bostr.26959s0312, Bostr.27991s0158, Bostr.28243s0030, Bostr.28625s0063, Bostr.2902s0068, Bostr.2902s0104, Bostr.2902s0308, Bostr.29044s0044, Bostr.29044s0050, Bostr.29827s0123, Bostr.29827s0271, Bostr.2983s0186, Bostr.30275s0062, Bostr.30275s0122, Bostr.30275s0213, Bostr.30275s0244, Bostr.30275s0490, Bostr.3148s0091, Bostr.3148s0109, Bostr.3148s0144, Bostr.3148s0228, Bostr.4824s0049, Bostr.5325s0024, Bostr.7128s0107, Bostr.7128s0143,
Bostr.7128s0384, Bostr.7128s0538, Bostr.7305s0012, Bostr.7365s0071, Bostr.7867s0433, Bostr.7867s0988, Bostr.7867s1282, Bostr.7867s1501, Bostr.7867s1529, Bostr.7867s1610, Bostr.7867s1620, Bostr.7903s0009, Bostr.9638s0052
